Pathway: Methane metabolism - Cyanobium gracile
KEGG pathway cgc00680
Organism: Cyanobium gracile (Prokaryotes > Bacteria > Cyanobacteriota > Cyanobium)
The steps and any description are KEGG's general ones. This genome's genes are matched to them by orthology.
Class: Metabolism > Energy metabolism

Reactions
- Glycine => L-Serine. 5,10-Methylenetetrahydrofolate + Glycine + H2O <=> Tetrahydrofolate + L-Serine (R00945, EC 2.1.2.1). Catalysed by glycine hydroxymethyltransferase: Cyagr_2074.
- L-Serine => Hydroxypyruvate. L-Serine + Glyoxylate <=> Hydroxypyruvate + Glycine (R00588, EC 2.6.1.45). Catalysed by alanine-glyoxylate transaminase / serine-glyoxylate transaminase / serine-pyruvate transaminase: Cyagr_0477.
- 2-Phospho-D-glycerate <=> Phosphoenolpyruvate. 2-Phospho-D-glycerate <=> Phosphoenolpyruvate + H2O (R00658, EC 4.2.1.11). Catalysed by enolase 1/2/3: Cyagr_2748.
- Phosphoenolpyruvate => Oxaloacetate. Orthophosphate + Oxaloacetate <=> H2O + Phosphoenolpyruvate + CO2 (R00345, EC 4.1.1.31). Catalysed by phosphoenolpyruvate carboxylase: Cyagr_1666.
- Acetate <=> Acetyl phosphate. ATP + Acetate <=> ADP + Acetyl phosphate (R00315, EC 2.7.2.1). Catalysed by acetate kinase: Cyagr_2441.
- Acetate <=> Acetyl-CoA. ATP + Acetate + CoA <=> AMP + Diphosphate + Acetyl-CoA (R00235, EC 6.2.1.1). Catalysed by acetyl-CoA synthetase: Cyagr_0419.
- (2R)-O-Phospho-3-sulfolactate => (2R)-3-Sulfolactate. (2R)-O-Phospho-3-sulfolactate + H2O <=> (2R)-3-Sulfolactate + Orthophosphate (R05789, EC 3.1.3.71). Catalysed by 2-phosphosulfolactate phosphatase: Cyagr_0411.
- Glycerone phosphate <=> D-Fructose 1,6-bisphosphate. D-Fructose 1,6-bisphosphate <=> Glycerone phosphate + D-Glyceraldehyde 3-phosphate (R01068, EC 4.1.2.13). Catalysed by fructose-bisphosphate aldolase, class I: Cyagr_0655; fructose-bisphosphate aldolase, class II: Cyagr_0725.
- D-Fructose 1,6-bisphosphate => D-Fructose 6-phosphate. D-Fructose 1,6-bisphosphate + H2O <=> D-Fructose 6-phosphate + Orthophosphate (R00762, EC 3.1.3.11). Catalysed by fructose-1,6-bisphosphatase II / sedoheptulose-1,7-bisphosphatase: Cyagr_0516.
- 3-Phospho-D-glycerate => 3-Phosphonooxypyruvate. 3-Phospho-D-glycerate + NAD+ <=> 3-Phosphonooxypyruvate + NADH + H+ (R01513, EC 1.1.1.95). Catalysed by D-3-phosphoglycerate dehydrogenase / 2-oxoglutarate reductase: Cyagr_3137.
- L-Serine => 5,10-Methylenetetrahydromethanopterin. L-Serine + 5,6,7,8-Tetrahydromethanopterin <=> 5,10-Methylenetetrahydromethanopterin + Glycine + H2O (R09099, EC 2.1.2.1). Catalysed by glycine hydroxymethyltransferase: Cyagr_2074.
- 2-Phospho-D-glycerate <=> 3-Phospho-D-glycerate (R01518, EC 5.4.2.12). Catalysed by 2,3-bisphosphoglycerate-independent phosphoglycerate mutase: Cyagr_3150.
- Pyruvate => Phosphoenolpyruvate. ATP + Pyruvate + H2O <=> AMP + Phosphoenolpyruvate + Orthophosphate (R00199, EC 2.7.9.2). Catalysed by pyruvate, water dikinase: Cyagr_0046.
- S-(Hydroxymethyl)glutathione => S-Formylglutathione. S-(Hydroxymethyl)glutathione + NAD+ <=> S-Formylglutathione + NADH + H+ (R06983, EC 1.1.1.284). Catalysed by S-(hydroxymethyl)glutathione dehydrogenase / alcohol dehydrogenase: Cyagr_0584.
- S-Formylglutathione => Formate. S-Formylglutathione + H2O <=> Formate + Glutathione (R00527, EC 3.1.2.12). Catalysed by S-formylglutathione hydrolase: Cyagr_0583.
- Methylamine => N-Methyl-L-glutamate. Methylamine + L-Glutamate <=> Ammonia + N-Methyl-L-glutamate (R01586, EC 2.1.1.21). Catalysed by methylamine---glutamate N-methyltransferase subunit C: Cyagr_1907.
